Organism: Ralstonia insidiosa. Proteins placed by automatic annotation (unreviewed entries).

Sub-pathway: L-ornithine and urea from L-arginine
Step 1 of 1: arginase (EC 3.5.3.1). Genes: A9Y76_00395 (A0A191ZSF2)
  L-arginine + H2O = urea + L-ornithine [RHEA:20569]

Pathway: urea cycle (nitrogen metabolism) in Ralstonia insidiosa.
